Organism: Arabidopsis thaliana
Source: PlantRegMap

Targets from ChIP-seq or literature (1):
DFR

Regulon: BHLH32 targets
Transcription factor gene: AT3G25710
